Pathway: Naphthalene degradation - Alcanivorax borkumensis
KEGG pathway abo00626
Organism: Alcanivorax borkumensis (Prokaryotes > Bacteria > other Gammaproteobacteria > Alcanivorax)
Genes are placed on KEGG's reference pathway by orthology. The organism may not use every step.
Class: Metabolism > Xenobiotics biodegradation and metabolism

Reactions
1-Hydroxymethylnaphthalene => 1-Naphthaldehyde. 1-Hydroxymethylnaphthalene + NAD+ <=> 1-Naphthaldehyde + NADH + H+ (R06917, EC 1.1.1.1). Catalysed by S-(hydroxymethyl)glutathione dehydrogenase / alcohol dehydrogenase: adhC (ABO_0117).
(2-Naphthyl)methanol => 2-Naphthaldehyde. (2-Naphthyl)methanol + NAD+ <=> 2-Naphthaldehyde + NADH + H+ (R06927, EC 1.1.1.1). Catalysed by S-(hydroxymethyl)glutathione dehydrogenase / alcohol dehydrogenase: adhC.
